Glycolysis / Gluconeogenesis - Myxine glutinosa (Atlantic hagfish)
KEGG pathway mglt00010
Organism: Myxine glutinosa (Atlantic hagfish)
Projected from a reference pathway through KEGG orthologs, so not all of it need apply to this organism.
Only part of this genome's gene assignments is listed here.
Class: Metabolism > Carbohydrate metabolism

Reactions
* Glycerone phosphate <=> D-Glyceraldehyde 3-phosphate. D-Glyceraldehyde 3-phosphate <=> Glycerone phosphate (R01015, EC 5.3.1.1). Catalysed by triosephosphate isomerase (TIM): TPI1 (137414866).
* 3-Phospho-D-glycerate <=> 2-Phospho-D-glycerate. 2-Phospho-D-glycerate <=> 3-Phospho-D-glycerate (R01518, EC 5.4.2.11). Catalysed by 2,3-bisphosphoglycerate-dependent phosphoglycerate mutase: LOC137420723 (137420723).
* Phosphoenolpyruvate => Pyruvate. ATP + Pyruvate <=> ADP + Phosphoenolpyruvate (R00200, EC 2.7.1.40). Catalysed by pyruvate kinase: LOC137434426 (137434426), LOC137436418 (137436418).
* Enzyme N6-(dihydrolipoyl)lysine <=> Enzyme N6-(lipoyl)lysine. Enzyme N6-(dihydrolipoyl)lysine + NAD+ <=> Enzyme N6-(lipoyl)lysine + NADH + H+ (R07618, EC 1.8.1.4). Catalysed by dihydrolipoyl dehydrogenase: DLD (137439257).
* Acetate => Acetyl-CoA. ATP + Acetate + CoA <=> AMP + Diphosphate + Acetyl-CoA (R00235, EC 6.2.1.1). Catalysed by acetyl-CoA synthetase: ACSS2 (137427660).
* Acetaldehyde <=> Acetate. Acetaldehyde + NAD+ + H2O <=> Acetate + NADH + H+ (R00710, EC 1.2.1.3). Catalysed by aldehyde dehydrogenase family 9 member A1: ALDH9A1 (137432805).
* D-Glucose 1-phosphate <=> alpha-D-Glucose 6-phosphate (R00959, EC 5.4.2.2). Catalysed by phosphoglucomutase: PGM1 (137434980).
